AGORA2 Prevotella dentalis DSM 3688: Purine catabolism
Organism: Prevotella dentalis DSM 3688
9 reactions and 9 genes.
Reactions are grouped by the subsystem they have in other AGORA2 strains.

- 5-amino-1-(5-phospho-D-ribosyl)imidazole-4-carboxylate + H+ => 5-amino-1-(5-phospho-D-ribosyl)imidazole + CO2 in the cytoplasm. 5aizc decarboxylase (EC 4.1.1.21), encoded by (HMPREF9136_RS05970 and unknown gene) or HMPREF9136_RS05970.
- H2O + IMP => Inosine + phosphate in the cytoplasm. 5-Nucleotidase (IMP) (EC 3.1.3.5, 3.1.3.99), encoded by HMPREF9136_RS00835 or HMPREF9136_RS02265 or HMPREF9136_RS02260.
- Inosine + phosphate <=> Hypoxanthine + alpha-D-Ribose 1-phosphate in the cytoplasm. Purine-Nucleoside Phosphorylase (Inosine) (EC 2.4.2.1, 2.4.2.15), encoded by HMPREF9136_RS08425 or HMPREF9136_RS10045.
- Deoxyinosine + phosphate <=> 2-Deoxy-D-ribose 1-phosphate + Hypoxanthine in the cytoplasm. Purine-Nucleoside Phosphorylase (Deoxyinosine) (EC 2.4.2.1, 2.4.2.4), encoded by HMPREF9136_RS08425 or HMPREF9136_RS10045.
- 2-deoxyadenosine + phosphate <=> 2-Deoxy-D-ribose 1-phosphate + Adenine in the cytoplasm. Purine-Nucleoside Phosphorylase (Deoxyadenosine) (EC 2.4.2.1), encoded by HMPREF9136_RS08425 or HMPREF9136_RS10045.
- Deoxyguanosine + phosphate <=> 2-Deoxy-D-ribose 1-phosphate + Guanine in the cytoplasm. Purine-Nucleoside Phosphorylase (Deoxyguanosine) (EC 2.4.2.1, 2.4.2.4), encoded by HMPREF9136_RS08425 or HMPREF9136_RS10045.
- Guanine + H2O + H+ => Ammonium + Xanthine in the cytoplasm. Guanine Deaminase (EC 3.5.4.3), encoded by HMPREF9136_RS04965.
- Diphosphate + Xanthosine 5-phosphate <=> 5-Phospho-alpha-D-ribose 1-diphosphate + Xanthine in the cytoplasm. Xanthine phosphoribosyltransferase, reversible (EC 2.4.2.22, 2.4.2.8), encoded by HMPREF9136_RS02310 or HMPREF9136_RS08515.
- Guanosine + phosphate <=> Guanine + alpha-D-Ribose 1-phosphate in the cytoplasm. Purine-Nucleoside Phosphorylase (Guanosine) (EC 2.4.2.1, 2.4.2.15), encoded by HMPREF9136_RS08425 or HMPREF9136_RS10045.

Genes: HMPREF9136_RS05970, HMPREF9136_RS04965, HMPREF9136_RS00835, HMPREF9136_RS02265, HMPREF9136_RS02260, HMPREF9136_RS08425, HMPREF9136_RS10045, HMPREF9136_RS02310, HMPREF9136_RS08515